L-phenylalanine biosynthesis in Rhodobacter ferrooxidans

Class: Amino-acid biosynthesis. Proteins placed by automatic annotation (unreviewed entries).

Sub-pathway: phenylpyruvate from prephenate
Step 1 of 1: prephenate dehydratase (EC 4.2.1.51). Genes: Rsw2DRAFT_0217 (C8RWN9)
  prephenate + H(+) = 3-phenylpyruvate + CO2 + H2O [RHEA:21648]
